One subsystem of EMBL GEMs Pseudooceanicola marinus CECT 7751, a genome-scale metabolic model of Pseudooceanicola marinus CECT 7751: 12 reactions and 18 genes.
The model file names no subsystems; reactions are grouped by the subsystem or pathway that their identifiers have in BiGG, VMH, KEGG or MetaCyc, so a group may be only a fragment of its pathway.

- L-Aspartate + ATP <=> 4-Phospho-L-aspartate + ADP in the cytosol. Aspartate kinase (EC 2.7.2.4), encoded by WP_085887460.1 or WP_085889256.1.
- L-Aspartate 4-semialdehyde + NADP+ + Phosphate <=> 4-Phospho-L-aspartate + H+ + NADPH in the cytosol. Aspartate-semialdehyde dehydrogenase (EC 1.2.1.11), encoded by WP_085889045.1.
- L-Allo-threonine + NADP+ <=> L-2-Amino-3-oxobutanoate + H+ + NADPH in the cytosol. L-allo-threonine dehydrogenase (EC 1.1.1.381), encoded by WP_085888077.1 or WP_085889125.1.
- L-Homoserine + NADP+ <=> L-Aspartate 4-semialdehyde + H+ + NADPH in the cytosol. Homoserine dehydrogenase (NADPH) (EC 1.1.1.3), encoded by WP_085886079.1.
- L-Aspartate 4-semialdehyde + Pyruvate => 2,3-Dihydrodipicolinate + H+ + 2 H2O in the cytosol. Dihydrodipicolinate synthase, encoded by WP_085889079.1 or WP_085889314.1 or WP_085889771.1.
- 2,3-Dihydrodipicolinate + H+ + NADPH => NADP+ + 2,3,4,5-Tetrahydrodipicolinate in the cytosol. Dihydrodipicolinate reductase (NADPH) (EC 1.3.1.26), encoded by WP_085889174.1.
- H2O + Succinyl-CoA + 2,3,4,5-Tetrahydrodipicolinate => CoA + N-Succinyl-2-L-amino-6-oxoheptanedioate in the cytosol. Tetrahydrodipicolinate succinylase (EC 2.3.1.117), encoded by WP_085889137.1.
- 2-Oxoglutarate + N-Succinyl-LL-2,6-diaminoheptanedioate <=> L-Glutamate + N-Succinyl-2-L-amino-6-oxoheptanedioate in the cytosol. Succinyldiaminopimelate transaminase (EC 2.6.1.17), encoded by WP_085887801.1 or WP_085889200.1.
- H2O + N-Succinyl-LL-2,6-diaminoheptanedioate => LL-2,6-Diaminoheptanedioate + Succinate in the cytosol. Succinyl-diaminopimelate desuccinylase (EC 3.5.1.18), encoded by WP_085887131.1 or WP_085889142.1.
- LL-2,6-Diaminoheptanedioate <=> Meso-2,6-Diaminoheptanedioate in the cytosol. Diaminopimelate epimerase (EC 5.1.1.7), encoded by WP_085888788.1.
- Meso-2,6-Diaminoheptanedioate + H+ => CO2 + L-Lysine in the cytosol. Diaminopimelate decarboxylase (EC 4.1.1.20), encoded by WP_085887636.1.
- H2O + O-Phospho-L-homoserine => Phosphate + L-Threonine in the cytosol. Threonine synthase (EC 4.2.3.1), encoded by WP_085887471.1.

Genes: WP_085889045.1, WP_085887460.1, WP_085889256.1, WP_085888077.1, WP_085889125.1, WP_085887636.1, WP_085888788.1, WP_085889174.1, WP_085889079.1, WP_085889314.1, WP_085889771.1, WP_085886079.1, WP_085887131.1, WP_085889142.1, WP_085887801.1, WP_085889200.1, WP_085889137.1, WP_085887471.1

Subsystem: Threonine and Lysine Metabolism